Tricarboxylic acid cycle in Phaeoacremonium minimum UCRPA7

Class: Carbohydrate metabolism. Proteins placed by automatic annotation (unreviewed entries).

Sub-pathway: succinate from succinyl-CoA (ligase route)
Step 1 of 1: succinate--CoA ligase (ADP-forming) (EC 6.2.1.5). Genes: UCRPA7_5772 (R8BHE2), UCRPA7_908 (R8BWD9)
  succinate + ATP + CoA = succinyl-CoA + ADP + phosphate [RHEA:17661]

Sub-pathway: fumarate from succinate (eukaryal route)
Step 1 of 1: succinate dehydrogenase (EC 1.3.5.1). Genes: UCRPA7_7699 (R8BC23), UCRPA7_2410 (R8BRT0)
  a quinone + succinate = fumarate + a quinol [RHEA:40523]
